Organism: Pararhizobium mangrovi. Proteins placed by automatic annotation (unreviewed entries).

Sub-pathway: XMP from IMP
Step 1 of 1: IMP dehydrogenase (EC 1.1.1.205). Genes: guaB (FJU11_11575, A0A506U2A3)
  IMP + NAD(+) + H2O = XMP + NADH + H(+) [RHEA:11708]

Pathway: XMP biosynthesis via de novo pathway (purine metabolism) in Pararhizobium mangrovi.
